2-deoxy-D-ribose 1-phosphate degradation in Nocardia puris

Class: Carbohydrate degradation. Proteins placed by automatic annotation (unreviewed entries).

Sub-pathway: D-glyceraldehyde 3-phosphate and acetaldehyde from 2-deoxy-alpha-D-ribose 1-phosphate
Step 2 of 2: deoxyribose-phosphate aldolase (EC 4.1.2.4). Genes: deoC (DFR74_105105, A0A366DKU5)
  2-deoxy-D-ribose 5-phosphate = D-glyceraldehyde 3-phosphate + acetaldehyde [RHEA:12821]
